# Fructose and mannose metabolism - Hymenobacter yonginensis
KEGG pathway hyk00051
Organism: Hymenobacter yonginensis (Prokaryotes > Bacteria > Bacteroidota > Hymenobacter)
Derived from the reference map by orthology, which does not show that the pathway is active here.
Class: Metabolism > Carbohydrate metabolism

GDP-Man biosynthesis, Fru-6P => GDP-Man (module M01000, complete in this genome)
(1) D-Fructose 6-phosphate <=> D-Mannose 6-phosphate. D-Mannose 6-phosphate <=> D-Fructose 6-phosphate (R00772, EC 5.3.1.8). Catalysed by mannose-6-phosphate isomerase: O9Z63_12305.
(2) D-Mannose 6-phosphate <=> D-Mannose 1-phosphate (R01818, EC 5.4.2.8). Catalysed by phosphomannomutase: glmM (O9Z63_19555).
(3) D-Mannose 1-phosphate => GDP-mannose. GTP + D-Mannose 1-phosphate <=> Diphosphate + GDP-mannose (R00885, EC 2.7.7.13). Catalysed by mannose-1-phosphate guanylyltransferase: O9Z63_13255.

GDP-L-Fuc biosynthesis, GDP-Man => GDP-L-Fuc (module M01016, complete in this genome)
(1) GDP-mannose => GDP-4-dehydro-6-deoxy-D-mannose. GDP-mannose <=> GDP-4-dehydro-6-deoxy-D-mannose + H2O (R00888, EC 4.2.1.47). Catalysed by GDPmannose 4,6-dehydratase: gmd (O9Z63_01725).
(2) GDP-4-dehydro-6-deoxy-D-mannose => GDP-L-fucose. GDP-L-fucose + NADP+ <=> GDP-4-dehydro-6-deoxy-D-mannose + NADPH + H+ (R05692, EC 1.1.1.271). Catalysed by GDP-L-fucose synthase: O9Z63_01720.

Further reactions
- D-Fructose => D-Fructose 6-phosphate. ATP + D-Fructose <=> ADP + D-Fructose 6-phosphate (R00760, EC 2.7.1.4). Catalysed by fructokinase: O9Z63_03610, O9Z63_19145.
- D-Fructose 6-phosphate => D-Fructose 1,6-bisphosphate. ATP + D-Fructose 6-phosphate <=> ADP + D-Fructose 1,6-bisphosphate (R00756, EC 2.7.1.11). Catalysed by 6-phosphofructokinase 1: pfkA (O9Z63_09675); 6-phosphofructokinase 2: O9Z63_00525.
- D-Fructose 1,6-bisphosphate => D-Fructose 6-phosphate. D-Fructose 1,6-bisphosphate + H2O <=> D-Fructose 6-phosphate + Orthophosphate (R00762, EC 3.1.3.11). Catalysed by fructose-1,6-bisphosphatase I: fbp (O9Z63_04330), fbp (O9Z63_06050).
- D-Fructose 1,6-bisphosphate <=> D-Glyceraldehyde 3-phosphate. D-Fructose 1,6-bisphosphate <=> Glycerone phosphate + D-Glyceraldehyde 3-phosphate (R01068, EC 4.1.2.13). Catalysed by fructose-bisphosphate aldolase, class II: fbaA (O9Z63_17750); fructose-bisphosphate aldolase, class I: O9Z63_12935.
- D-Glyceraldehyde 3-phosphate <=> Glycerone phosphate (R01015, EC 5.3.1.1). Catalysed by triosephosphate isomerase (TIM): tpiA (O9Z63_14780).
- D-Fructose 1-phosphate <=> Glycerone phosphate + D-Glyceraldehyde (R02568, EC 4.1.2.13). Catalysed by fructose-bisphosphate aldolase, class II: fbaA; fructose-bisphosphate aldolase, class I: O9Z63_12935.
- Fructan => D-Fructose. Fructan(n+1) + H2O <=> D-Fructose + Fructan(n) (R00879, EC 3.2.1.80). Catalysed by fructan beta-fructosidase: O9Z63_19150.
- D-Allose 6-phosphate <=> D-Allulose 6-phosphate (R09030, EC 5.3.1.6). Catalysed by ribose 5-phosphate isomerase B: rpiB (O9Z63_17085).

Modules complete in this genome
- GDP-L-Fuc biosynthesis, GDP-Man => GDP-L-Fuc (M01016)
- GDP-Man biosynthesis, Fru-6P => GDP-Man (M01000)
